TIGIT signalling
Organism: Danio rerio
Source: CellChatDB

Ligand -> receptor pairs (+ joins subunits):
- pvrl2l -> pvrl2l (cell-cell contact; PMID 1313846, 24987108)
- pvrl2l -> zgc:113337 (cell-cell contact; PMID 1313846, 24987108)
- pvrl2l -> si:ch73-22o12.1 (cell-cell contact; PMID 1313846, 24987108)
- pvrl2l -> zgc:172122 (cell-cell contact; PMID 1313846, 24987108)
- pvrl2l -> sc:d189 (cell-cell contact; PMID 1313846, 24987108)
- si:ch211-222f23.6 -> pvrl2l (cell-cell contact; PMID 1313846, 24987108)
- si:ch211-222f23.6 -> zgc:113337 (cell-cell contact; PMID 1313846, 24987108)
- si:ch211-222f23.6 -> si:ch73-22o12.1 (cell-cell contact; PMID 1313846, 24987108)
- si:ch211-222f23.6 -> zgc:172122 (cell-cell contact; PMID 1313846, 24987108)
- si:ch211-222f23.6 -> sc:d189 (cell-cell contact; PMID 1313846, 24987108)
- si:ch211-214p13.3 -> pvrl2l (cell-cell contact; PMID 1313846, 24987108)
- si:ch211-214p13.3 -> zgc:113337 (cell-cell contact; PMID 1313846, 24987108)
- si:ch211-214p13.3 -> si:ch73-22o12.1 (cell-cell contact; PMID 1313846, 24987108)
- si:ch211-214p13.3 -> zgc:172122 (cell-cell contact; PMID 1313846, 24987108)
- si:ch211-214p13.3 -> sc:d189 (cell-cell contact; PMID 1313846, 24987108)
- zgc:113337 -> pvrl2l (cell-cell contact; PMID 1313846, 24987108)
- zgc:113337 -> zgc:113337 (cell-cell contact; PMID 1313846, 24987108)
- zgc:113337 -> si:ch73-22o12.1 (cell-cell contact; PMID 1313846, 24987108)
- zgc:113337 -> zgc:172122 (cell-cell contact; PMID 1313846, 24987108)
- zgc:113337 -> sc:d189 (cell-cell contact; PMID 1313846, 24987108)
- si:ch211-141e20.2 -> pvrl2l (cell-cell contact; PMID 1313846, 24987108)
- si:ch211-141e20.2 -> zgc:113337 (cell-cell contact; PMID 1313846, 24987108)
- si:ch211-141e20.2 -> si:ch73-22o12.1 (cell-cell contact; PMID 1313846, 24987108)
- si:ch211-141e20.2 -> zgc:172122 (cell-cell contact; PMID 1313846, 24987108)
- si:ch211-141e20.2 -> sc:d189 (cell-cell contact; PMID 1313846, 24987108)
- si:ch73-22o12.1 -> pvrl2l (cell-cell contact; PMID 1313846, 24987108)
- si:ch73-22o12.1 -> zgc:113337 (cell-cell contact; PMID 1313846, 24987108)
- si:ch73-22o12.1 -> si:ch73-22o12.1 (cell-cell contact; PMID 1313846, 24987108)
- si:ch73-22o12.1 -> zgc:172122 (cell-cell contact; PMID 1313846, 24987108)
- si:ch73-22o12.1 -> sc:d189 (cell-cell contact; PMID 1313846, 24987108)
- zgc:172122 -> pvrl2l (cell-cell contact; PMID 1313846, 24987108)
- zgc:172122 -> zgc:113337 (cell-cell contact; PMID 1313846, 24987108)
- zgc:172122 -> si:ch73-22o12.1 (cell-cell contact; PMID 1313846, 24987108)
- zgc:172122 -> zgc:172122 (cell-cell contact; PMID 1313846, 24987108)
- zgc:172122 -> sc:d189 (cell-cell contact; PMID 1313846, 24987108)
- sc:d189 -> pvrl2l (cell-cell contact; PMID 1313846, 24987108)
- sc:d189 -> zgc:113337 (cell-cell contact; PMID 1313846, 24987108)
- sc:d189 -> si:ch73-22o12.1 (cell-cell contact; PMID 1313846, 24987108)
- sc:d189 -> zgc:172122 (cell-cell contact; PMID 1313846, 24987108)
- sc:d189 -> sc:d189 (cell-cell contact; PMID 1313846, 24987108)
- pvrl2l -> pvrl2l (cell-cell contact; PMID 24987108)
- pvrl2l -> si:ch211-222f23.6 (cell-cell contact; PMID 24987108)
- pvrl2l -> si:ch211-214p13.3 (cell-cell contact; PMID 24987108)
- pvrl2l -> zgc:113337 (cell-cell contact; PMID 24987108)
- pvrl2l -> si:ch211-141e20.2 (cell-cell contact; PMID 24987108)
- pvrl2l -> si:ch73-22o12.1 (cell-cell contact; PMID 24987108)
- pvrl2l -> zgc:172122 (cell-cell contact; PMID 24987108)
- pvrl2l -> sc:d189 (cell-cell contact; PMID 24987108)
- si:ch211-222f23.6 -> pvrl2l (cell-cell contact; PMID 24987108)
- si:ch211-222f23.6 -> si:ch211-222f23.6 (cell-cell contact; PMID 24987108)
- si:ch211-222f23.6 -> si:ch211-214p13.3 (cell-cell contact; PMID 24987108)
- si:ch211-222f23.6 -> zgc:113337 (cell-cell contact; PMID 24987108)
- si:ch211-222f23.6 -> si:ch211-141e20.2 (cell-cell contact; PMID 24987108)
- si:ch211-222f23.6 -> si:ch73-22o12.1 (cell-cell contact; PMID 24987108)
- si:ch211-222f23.6 -> zgc:172122 (cell-cell contact; PMID 24987108)
- si:ch211-222f23.6 -> sc:d189 (cell-cell contact; PMID 24987108)
- si:ch211-214p13.3 -> pvrl2l (cell-cell contact; PMID 24987108)
- si:ch211-214p13.3 -> si:ch211-222f23.6 (cell-cell contact; PMID 24987108)
- si:ch211-214p13.3 -> si:ch211-214p13.3 (cell-cell contact; PMID 24987108)
- si:ch211-214p13.3 -> zgc:113337 (cell-cell contact; PMID 24987108)
- si:ch211-214p13.3 -> si:ch211-141e20.2 (cell-cell contact; PMID 24987108)
- si:ch211-214p13.3 -> si:ch73-22o12.1 (cell-cell contact; PMID 24987108)
- si:ch211-214p13.3 -> zgc:172122 (cell-cell contact; PMID 24987108)
- si:ch211-214p13.3 -> sc:d189 (cell-cell contact; PMID 24987108)
- zgc:113337 -> pvrl2l (cell-cell contact; PMID 24987108)
- zgc:113337 -> si:ch211-222f23.6 (cell-cell contact; PMID 24987108)
- zgc:113337 -> si:ch211-214p13.3 (cell-cell contact; PMID 24987108)
- zgc:113337 -> zgc:113337 (cell-cell contact; PMID 24987108)
- zgc:113337 -> si:ch211-141e20.2 (cell-cell contact; PMID 24987108)
- zgc:113337 -> si:ch73-22o12.1 (cell-cell contact; PMID 24987108)
- zgc:113337 -> zgc:172122 (cell-cell contact; PMID 24987108)
- zgc:113337 -> sc:d189 (cell-cell contact; PMID 24987108)
- si:ch211-141e20.2 -> pvrl2l (cell-cell contact; PMID 24987108)
- si:ch211-141e20.2 -> si:ch211-222f23.6 (cell-cell contact; PMID 24987108)
- si:ch211-141e20.2 -> si:ch211-214p13.3 (cell-cell contact; PMID 24987108)
- si:ch211-141e20.2 -> zgc:113337 (cell-cell contact; PMID 24987108)
- si:ch211-141e20.2 -> si:ch211-141e20.2 (cell-cell contact; PMID 24987108)
- si:ch211-141e20.2 -> si:ch73-22o12.1 (cell-cell contact; PMID 24987108)
- si:ch211-141e20.2 -> zgc:172122 (cell-cell contact; PMID 24987108)
- si:ch211-141e20.2 -> sc:d189 (cell-cell contact; PMID 24987108)
- si:ch73-22o12.1 -> pvrl2l (cell-cell contact; PMID 24987108)
- si:ch73-22o12.1 -> si:ch211-222f23.6 (cell-cell contact; PMID 24987108)
- si:ch73-22o12.1 -> si:ch211-214p13.3 (cell-cell contact; PMID 24987108)
- si:ch73-22o12.1 -> zgc:113337 (cell-cell contact; PMID 24987108)
- si:ch73-22o12.1 -> si:ch211-141e20.2 (cell-cell contact; PMID 24987108)
- si:ch73-22o12.1 -> si:ch73-22o12.1 (cell-cell contact; PMID 24987108)
- si:ch73-22o12.1 -> zgc:172122 (cell-cell contact; PMID 24987108)
- si:ch73-22o12.1 -> sc:d189 (cell-cell contact; PMID 24987108)
- zgc:172122 -> pvrl2l (cell-cell contact; PMID 24987108)
- zgc:172122 -> si:ch211-222f23.6 (cell-cell contact; PMID 24987108)
- zgc:172122 -> si:ch211-214p13.3 (cell-cell contact; PMID 24987108)
- zgc:172122 -> zgc:113337 (cell-cell contact; PMID 24987108)
- zgc:172122 -> si:ch211-141e20.2 (cell-cell contact; PMID 24987108)
- zgc:172122 -> si:ch73-22o12.1 (cell-cell contact; PMID 24987108)
- zgc:172122 -> zgc:172122 (cell-cell contact; PMID 24987108)
- zgc:172122 -> sc:d189 (cell-cell contact; PMID 24987108)
- sc:d189 -> pvrl2l (cell-cell contact; PMID 24987108)
- sc:d189 -> si:ch211-222f23.6 (cell-cell contact; PMID 24987108)
- sc:d189 -> si:ch211-214p13.3 (cell-cell contact; PMID 24987108)
- sc:d189 -> zgc:113337 (cell-cell contact; PMID 24987108)
- sc:d189 -> si:ch211-141e20.2 (cell-cell contact; PMID 24987108)
- sc:d189 -> si:ch73-22o12.1 (cell-cell contact; PMID 24987108)
- sc:d189 -> zgc:172122 (cell-cell contact; PMID 24987108)
- sc:d189 -> sc:d189 (cell-cell contact; PMID 24987108)

Ligand-side genes: pvrl2l; sc:d189; si:ch211-141e20.2; si:ch211-214p13.3; si:ch211-222f23.6; si:ch73-22o12.1; zgc:113337; zgc:172122
Receptor genes: pvrl2l; sc:d189; si:ch211-141e20.2; si:ch211-214p13.3; si:ch211-222f23.6; si:ch73-22o12.1; zgc:113337; zgc:172122